RNA processing > pre-mRNA splicing > U2-type-intron-specific major spliceosome > U5 small nuclear ribonucleoprotein particle (snRNP) > protein factor (U5-15kDa/YLS8)
Lotus japonicus, MapMan bin assignment (PLAZA 5.0)

Identifier: 16.2.1.4.1
Parent bin: RNA processing > pre-mRNA splicing > U2-type-intron-specific major spliceosome > U5 small nuclear ribonucleoprotein particle (snRNP)

Genes assigned to this bin (2):
- Lj1g0020348
- Lj6g0020369
